Pathway: Fructose and mannose metabolism - Draconibacterium orientale
KEGG pathway dori00051
Organism: Draconibacterium orientale (Prokaryotes > Bacteria > Bacteroidota > Draconibacterium)
Derived from the reference map by orthology, which does not show that the pathway is active here.
Class: Metabolism > Carbohydrate metabolism

[GDP-Man biosynthesis, Man => GDP-Man (module M01015, complete in this genome)]
1) D-Mannose => D-Mannose 6-phosphate. ATP + D-Mannose <=> ADP + D-Mannose 6-phosphate (R01326, EC 2.7.1.1). Catalysed by hexokinase: FH5T_05565.
2) D-Mannose 6-phosphate <=> D-Mannose 1-phosphate (R01818, EC 5.4.2.8). Catalysed by phosphomannomutase: FH5T_03240, FH5T_11165.
3) D-Mannose 1-phosphate => GDP-mannose. GTP + D-Mannose 1-phosphate <=> Diphosphate + GDP-mannose (R00885, EC 2.7.7.13). Catalysed by mannose-1-phosphate guanylyltransferase: FH5T_08840, FH5T_20525.

[Further reactions]
* D-Fructose 6-phosphate <=> D-Mannose 6-phosphate. D-Mannose 6-phosphate <=> D-Fructose 6-phosphate (R00772, EC 5.3.1.8). Catalysed by mannose-6-phosphate isomerase: FH5T_14145.
* GDP-mannose => GDP-4-dehydro-6-deoxy-D-mannose. GDP-mannose <=> GDP-4-dehydro-6-deoxy-D-mannose + H2O (R00888, EC 4.2.1.47). Catalysed by GDPmannose 4,6-dehydratase: FH5T_18590.
* D-Fructose => D-Fructose 6-phosphate. ATP + D-Fructose <=> ADP + D-Fructose 6-phosphate (R00760, EC 2.7.1.1, 2.7.1.4). Catalysed by hexokinase: FH5T_05565; fructokinase: FH5T_00610, FH5T_07720, FH5T_11580.
* D-Fructose 6-phosphate => D-Fructose 1,6-bisphosphate. ATP + D-Fructose 6-phosphate <=> ADP + D-Fructose 1,6-bisphosphate (R00756, EC 2.7.1.11). Catalysed by 6-phosphofructokinase 1: FH5T_06180; ATP-dependent phosphofructokinase / diphosphate-dependent phosphofructokinase: FH5T_12440.
* D-Fructose 6-phosphate <=> D-Fructose 1,6-bisphosphate. Diphosphate + D-Fructose 6-phosphate <=> Orthophosphate + D-Fructose 1,6-bisphosphate (R00764, EC 2.7.1.90). Catalysed by diphosphate-dependent phosphofructokinase: FH5T_22110; ATP-dependent phosphofructokinase / diphosphate-dependent phosphofructokinase: FH5T_12440.
* D-Fructose 1,6-bisphosphate <=> D-Glyceraldehyde 3-phosphate. D-Fructose 1,6-bisphosphate <=> Glycerone phosphate + D-Glyceraldehyde 3-phosphate (R01068, EC 4.1.2.13). Catalysed by fructose-bisphosphate aldolase, class II: FH5T_07445, FH5T_07455.
* D-Glyceraldehyde 3-phosphate <=> Glycerone phosphate (R01015, EC 5.3.1.1). Catalysed by triosephosphate isomerase (TIM): FH5T_21045.
* D-Fructose 1-phosphate <=> Glycerone phosphate + D-Glyceraldehyde (R02568, EC 4.1.2.13). Catalysed by fructose-bisphosphate aldolase, class II: FH5T_07445, FH5T_07455.
* 1,4-beta-D-Mannan => D-Mannose. 1,4-beta-D-Mannan + (n-1) H2O <=> n D-Mannose (R01332, EC 3.2.1.78). Catalysed by mannan endo-1,4-beta-mannosidase: FH5T_02010, FH5T_02015, FH5T_13025.
* Fructan => D-Fructose. Fructan(n+1) + H2O <=> D-Fructose + Fructan(n) (R00879, EC 3.2.1.80). Catalysed by fructan beta-fructosidase: FH5T_06480, FH5T_07700, FH5T_07705.
* L-Rhamnose <=> L-Rhamnulose (R02437, EC 5.3.1.14). Catalysed by L-rhamnose isomerase: FH5T_01030.
* L-Rhamnulose 1-phosphate => (S)-Lactaldehyde + Glycerone phosphate. L-Rhamnulose 1-phosphate <=> Glycerone phosphate + (S)-Lactaldehyde (R02263, EC 4.1.2.19). Catalysed by rhamnulose-1-phosphate aldolase: FH5T_00920.
* D-Sorbitol <=> D-Fructose. D-Sorbitol + NAD+ <=> D-Fructose + NADH + H+ (R00875, EC 1.1.1.14). Catalysed by L-iditol 2-dehydrogenase: FH5T_18265.
* alpha-D-Glucose <=> D-Fructose (R00878, EC 5.3.1.5). Catalysed by xylose isomerase: FH5T_14625.
* Sorbitol 6-phosphate <=> Sorbose 1-phosphate. Sorbitol 6-phosphate + NADP+ <=> Sorbose 1-phosphate + NADPH + H+ (R03234, EC 1.1.1.-). Catalysed by L-sorbose 1-phosphate reductase: FH5T_00985.
* L-Fucose <=> L-Fuculose (R03163, EC 5.3.1.25, 5.3.1.3). Catalysed by L-fucose/D-arabinose isomerase: fucI (FH5T_00930).
* L-Fuculose => L-Fuculose 1-phosphate. ATP + L-Fuculose <=> ADP + L-Fuculose 1-phosphate (R03241, EC 2.7.1.51). Catalysed by L-fuculokinase: FH5T_00925.
* L-Fuculose 1-phosphate => (S)-Lactaldehyde + Glycerone phosphate. L-Fuculose 1-phosphate <=> Glycerone phosphate + (S)-Lactaldehyde (R02262, EC 4.1.2.17). Catalysed by L-fuculose-phosphate aldolase: FH5T_01020.
* D-Allose 6-phosphate <=> D-Allulose 6-phosphate (R09030, EC 5.3.1.6). Catalysed by ribose 5-phosphate isomerase B: FH5T_07855.
* L-Fucono-1,5-lactone => L-Fuconate. L-Fucono-1,5-lactone + H2O <=> L-Fuconate (R10689, EC 3.1.1.120). Catalysed by L-fucono-1,5-lactonase: FH5T_15485.

[Modules complete in this genome]
* GDP-Man biosynthesis, Man => GDP-Man (M01015)
* GDP-Man biosynthesis, Fru-6P => GDP-Man (M01000)
